# Peroxisome - Gymnodinialimonas ceratoperidinii
KEGG pathway gce04146
Organism: Gymnodinialimonas ceratoperidinii (Prokaryotes > Bacteria > Alphaproteobacteria > Gymnodinialimonas)
Projected from a reference pathway through KEGG orthologs, so not all of it need apply to this organism.
Class: Cellular Processes > Transport and catabolism

Peroxisomes are essential organelles that play a key role in redox signalling and lipid homeostasis. They contribute to many crucial metabolic processes such as fatty acid oxidation, biosynthesis of ether lipids and free radical detoxification. The biogenesis of peroxisomes starts with the early peroxins PEX3, PEX16 and PEX19 and proceeds via several steps. The import of membrane proteins into peroxisomes needs PEX19 for recognition, targeting and insertion via docking at PEX3. Matrix proteins in the cytosol are recognized by peroxisomal targeting signals (PTS) and transported to the docking complex at the peroxisomal membrane. Peroxisomes' deficiencies lead to severe and often fatal inherited peroxisomal disorders (PD). PDs are usually classified in two groups. The first group is disorders of peroxisome biogenesis which include Zellweger syndrome, and the second group is single peroxisomal enzyme deficiencies.

Genes:
KYE46_02835: AMP-binding protein [K01897; EC 6.2.1.3]
nudC (KYE46_03750): NAD(+) diphosphatase [K03426; EC 3.6.1.22]
KYE46_05390: aminotransferase class V-fold PLP-dependent enzyme [K00830; EC 2.6.1.44, 2.6.1.45, 2.6.1.51]
KYE46_10695: NADP-dependent isocitrate dehydrogenase [K00031; EC 1.1.1.42]
KYE46_10700: NADP-dependent isocitrate dehydrogenase [K00031; EC 1.1.1.42]
KYE46_14880: hydroxymethylglutaryl-CoA lyase [K01640; EC 4.1.3.4]
KYE46_02990: catalase [K03781; EC 1.11.1.6]
KYE46_10095: superoxide dismutase [K04564; EC 1.15.1.1]
KYE46_06305: aminotransferase class V-fold PLP-dependent enzyme [K28179; EC 2.6.1.35]
